guanosine nucleotides degradation III in Roseitalea porphyridii
Subsystem of Roseitalea-porphyridii (paromita98/RECONSTRUCTION-OF-GENOME-SCALE-METABOLIC-MODEL), a genome-scale metabolic model of Roseitalea porphyridii. It holds 29 reactions and 5 genes.

1. Adenosine 5'-monophosphate phosphohydrolase, EC 3.1.3.5
   H2O + AMP => Phosphate + Adenosine  (cytosol)
   Genes: NZ_CP036532_1_3005524_3003995

2. Adenosine:phosphate alpha-D-ribosyltransferase, EC 2.4.2.1
   Phosphate + Adenosine <=> Adenine + Ribose 1-phosphate  (cytosol)
   Genes: NZ_CP036532_1_2338307_2337651

3. Deoxyadenosine:orthophosphate ribosyltransferase, EC 2.4.2.1
   Phosphate + Deoxyadenosine <=> Adenine + deoxyribose-1-phosphate  (cytosol)
   Genes: NZ_CP036532_1_2338307_2337651

4. Deoxyguanosine:orthophosphate ribosyltransferase, EC 2.4.2.2, 2.4.2.4
   Phosphate + Deoxyguanosine <=> Guanine + deoxyribose-1-phosphate  (cytosol)
   Genes: NZ_CP036532_1_2338307_2337651 or NZ_CP036532_1_340185_338920

5. Guanine aminohydrolase, EC 3.5.4.3
   H2O + H+ + Guanine => NH3 + XAN  (cytosol)
   Genes: NZ_CP036532_1_2620887_2619610

6. hypoxanthine:NAD+ oxidoreductase, EC 1.17.1.4
   H2O + NAD + HYXN <=> H+ + NADH + XAN  (cytosol)
   Genes: NZ_CP036532_1_1073292_1074701

7. xanthine:NAD+ oxidoreductase, EC 1.17.1.4, 1.1.1.204
   H2O + NAD + XAN <=> H+ + NADH + Urate  (cytosol)

8. guanosine:phosphate alpha-D-ribosyltransferase, EC 2.4.2.1
   Phosphate + Guanosine <=> Ribose 1-phosphate + Guanine  (cytosol)
   Genes: NZ_CP036532_1_2338307_2337651

9. inosine:phosphate alpha-D-ribosyltransferase, EC 2.4.2.1
   Phosphate + Inosine <=> Ribose 1-phosphate + HYXN  (cytosol)
   Genes: NZ_CP036532_1_2338307_2337651

10. Deoxyinosine:orthophosphate ribosyltransferase, EC 2.4.2.2, 2.4.2.4
   Phosphate + Deoxyinosine <=> HYXN + deoxyribose-1-phosphate  (cytosol)
   Genes: NZ_CP036532_1_2338307_2337651 or NZ_CP036532_1_340185_338920

11. deoxyuridine:orthophosphate 2-deoxy-D-ribosyltransferase, EC 2.4.2.2, 2.4.2.4
   Phosphate + Deoxyuridine <=> Uracil + deoxyribose-1-phosphate  (cytosol)
   Genes: NZ_CP036532_1_2338307_2337651 or NZ_CP036532_1_340185_338920

12. purine-nucleoside:phosphate ribosyltransferase, EC 2.4.2.1
   Phosphate + Nebularine <=> Ribose 1-phosphate + Purine  (cytosol)
   Genes: NZ_CP036532_1_2338307_2337651

13. Cytidine-5'-monophosphate phosphohydrolase, EC 3.1.3.5
   H2O + CMP => Phosphate + Cytidine  (cytosol)
   Genes: NZ_CP036532_1_3005524_3003995

14. Uridine 5'-monophosphate phosphohydrolase, EC 3.1.3.5
   H2O + UMP => Phosphate + Uridine  (cytosol)
   Genes: NZ_CP036532_1_3005524_3003995

15. Inosine 5'-monophosphate phosphohydrolase, EC 3.1.3.5
   H2O + IMP => Phosphate + Inosine  (cytosol)
   Genes: NZ_CP036532_1_3005524_3003995

16. Guanosine 5'-monophosphate phosphohydrolase, EC 3.1.3.5
   H2O + GMP => Phosphate + Guanosine  (cytosol)
   Genes: NZ_CP036532_1_3005524_3003995

17. Thymidylate 5'-phosphohydrolase, EC 3.1.3.5
   H2O + dTMP => Phosphate + Thymidine  (cytosol)
   Genes: NZ_CP036532_1_3005524_3003995

18. 2'-Deoxycytidine 5'-monophosphate phosphohydrolase, EC 3.1.3.5
   H2O + dCMP => Phosphate + Deoxycytidine  (cytosol)
   Genes: NZ_CP036532_1_3005524_3003995

19. 2'-Deoxyguanosine 5'-monophosphate phosphohydrolase, EC 3.1.3.5
   H2O + dGMP => Phosphate + Deoxyguanosine  (cytosol)
   Genes: NZ_CP036532_1_3005524_3003995

20. 2'-Deoxyadenosine 5'-monophosphate phosphohydrolase, EC 3.1.3.5
   H2O + dAMP => Phosphate + Deoxyadenosine  (cytosol)
   Genes: NZ_CP036532_1_3005524_3003995

21. 2'-Deoxyuridine 5'-monophosphate phosphohydrolase, EC 3.1.3.5
   H2O + dUMP => Phosphate + Deoxyuridine  (cytosol)
   Genes: NZ_CP036532_1_3005524_3003995

22. Nicotinamide ribonucleotide phosphohydrolase, EC 3.1.3.5
   H2O + Nicotinamide ribonucleotide => Phosphate + N-Ribosylnicotinamide  (cytosol)
   Genes: NZ_CP036532_1_3005524_3003995

23. N-Ribosylnicotinamide:orthophosphate ribosyltransferase, EC 2.4.2.1
   Phosphate + N-Ribosylnicotinamide => H+ + Ribose 1-phosphate + Nicotinamide  (cytosol)
   Genes: NZ_CP036532_1_2338307_2337651

24. Xanthosine 5'-phosphate phosphohydrolase, EC 3.1.3.5
   H2O + XMP => Phosphate + Xanthosine  (cytosol)
   Genes: NZ_CP036532_1_3005524_3003995

25. Xanthosine:orthophosphate ribosyltransferase, EC 2.4.2.1
   Phosphate + Xanthosine => Ribose 1-phosphate + XAN  (cytosol)
   Genes: NZ_CP036532_1_2338307_2337651

26. Nicotinate D-ribonucleotide phosphohydrolase, EC 3.1.3.5
   H2O + Nicotinate ribonucleotide => Phosphate + Nicotinate D-ribonucleoside  (cytosol)
   Genes: NZ_CP036532_1_3005524_3003995

27. Nicotinate D-ribonucleoside:orthophosphate ribosyltransferase, EC 2.4.2.1
   Phosphate + Nicotinate D-ribonucleoside => H+ + Ribose 1-phosphate + Niacin  (cytosol)
   Genes: NZ_CP036532_1_2338307_2337651

28. 5'-ribonucleotide phosphohydrolase, EC 3.1.3.5
   H2O + 5'-Ribonucleotide => Phosphate + H+ + Ribonucleoside  (cytosol)
   Genes: NZ_CP036532_1_3005524_3003995

29. 5'-nucleotidase (dIMP), EC 3.1.3.5
   H2O + dIMP => Phosphate + Deoxyinosine  (cytosol)
   Genes: NZ_CP036532_1_3005524_3003995

Genes: NZ_CP036532_1_3005524_3003995, NZ_CP036532_1_2338307_2337651, NZ_CP036532_1_2620887_2619610, NZ_CP036532_1_1073292_1074701, NZ_CP036532_1_340185_338920